KRT27: predicted functional interactions
Reactome functional interaction network. Organism: Homo sapiens.

KRT27 has a predicted functional interaction (classifier score) with KRT33A (0.90), KRT35 (0.89), PRPH (0.92).